Carbon fixation in photosynthetic organisms - Hymenobacter canadensis
KEGG pathway hcw00710
Organism: Hymenobacter canadensis (Prokaryotes > Bacteria > Bacteroidota > Hymenobacter)
Genes are placed on KEGG's reference pathway by orthology. The organism may not use every step.
Class: Metabolism > Energy metabolism

## Reductive pentose phosphate cycle (Calvin cycle) (module M00165, partly present)
(1) CO2 + D-Ribulose 1,5-bisphosphate => 3-Phospho-D-glycerate. Reaction R00024. No gene is listed for this step.
(2) 3-Phospho-D-glycerate => 3-Phospho-D-glyceroyl phosphate. ATP + 3-Phospho-D-glycerate <=> ADP + 3-Phospho-D-glyceroyl phosphate (R01512, EC 2.7.2.3). Catalysed by phosphoglycerate kinase: O3303_01990.
(3) 3-Phospho-D-glyceroyl phosphate => D-Glyceraldehyde 3-phosphate. D-Glyceraldehyde 3-phosphate + Orthophosphate + NAD+ <=> 3-Phospho-D-glyceroyl phosphate + NADH + H+ (R01061, EC 1.2.1.12). Catalysed by glyceraldehyde 3-phosphate dehydrogenase (phosphorylating): gap (O3303_07515).
(4) D-Glyceraldehyde 3-phosphate <=> Glycerone phosphate (R01015, EC 5.3.1.1). Catalysed by triosephosphate isomerase (TIM): tpiA (O3303_12715).
(5) D-Glyceraldehyde 3-phosphate + Glycerone phosphate => D-Fructose 1,6-bisphosphate. D-Fructose 1,6-bisphosphate <=> Glycerone phosphate + D-Glyceraldehyde 3-phosphate (R01068, EC 4.1.2.13). Catalysed by fructose-bisphosphate aldolase, class II: fbaA (O3303_15650); fructose-bisphosphate aldolase, class I: O3303_11065.
(6) D-Fructose 1,6-bisphosphate => D-Fructose 6-phosphate. D-Fructose 1,6-bisphosphate + H2O <=> D-Fructose 6-phosphate + Orthophosphate (R00762, EC 3.1.3.11). Catalysed by fructose-1,6-bisphosphatase I: fbp (O3303_02570), fbp (O3303_04240).
(7) D-Fructose 6-phosphate + D-Glyceraldehyde 3-phosphate <=> D-Erythrose 4-phosphate + D-Xylulose 5-phosphate (R01067, EC 2.2.1.1). Catalysed by transketolase: O3303_07760, O3303_07780.
(8) D-Erythrose 4-phosphate + Glycerone phosphate => Sedoheptulose 1,7-bisphosphate. Sedoheptulose 1,7-bisphosphate <=> Glycerone phosphate + D-Erythrose 4-phosphate (R01829, EC 4.1.2.13). Catalysed by fructose-bisphosphate aldolase, class II: fbaA; fructose-bisphosphate aldolase, class I: O3303_11065.
(9) From the product of step 7: D-Erythrose 4-phosphate + D-Fructose 6-phosphate => Sedoheptulose 7-phosphate + D-Glyceraldehyde 3-phosphate. Sedoheptulose 7-phosphate + D-Glyceraldehyde 3-phosphate <=> D-Erythrose 4-phosphate + D-Fructose 6-phosphate (R08575, EC 2.2.1.2). Catalysed by transaldolase: fsa (O3303_03455).
(10) From the product of step 8: Sedoheptulose 1,7-bisphosphate => Sedoheptulose 7-phosphate. Reaction R01845. No gene is listed for this step.
(11) Sedoheptulose 7-phosphate + D-Glyceraldehyde 3-phosphate <=> D-Ribose 5-phosphate + D-Xylulose 5-phosphate (R01641, EC 2.2.1.1). Catalysed by transketolase: O3303_07760, O3303_07780.
(12) D-Ribose 5-phosphate <=> D-Ribulose 5-phosphate (R01056, EC 5.3.1.6). Catalysed by ribose 5-phosphate isomerase B: rpiB (O3303_14970).
(13) From the product of step 11: D-Xylulose 5-phosphate => D-Ribulose 5-phosphate. D-Ribulose 5-phosphate <=> D-Xylulose 5-phosphate (R01529, EC 5.1.3.1). Catalysed by ribulose-phosphate 3-epimerase: rpe (O3303_05635).
(14) D-Ribulose 5-phosphate => D-Ribulose 1,5-bisphosphate. Reaction R01523. No gene is listed for this step.

## Further reactions
  Oxaloacetate => (S)-Malate. (S)-Malate + NAD+ <=> Oxaloacetate + NADH + H+ (R00342, EC 1.1.1.37). Catalysed by malate dehydrogenase: mdh (O3303_00280).
  Oxaloacetate => Phosphoenolpyruvate. ATP + Oxaloacetate <=> ADP + Phosphoenolpyruvate + CO2 (R00341, EC 4.1.1.49). Catalysed by phosphoenolpyruvate carboxykinase (ATP): pckA (O3303_06865).
  (S)-Malate <=> Pyruvate + CO2. (S)-Malate + NADP+ <=> Pyruvate + CO2 + NADPH + H+ (R00216, EC 1.1.1.40). Catalysed by malate dehydrogenase (oxaloacetate-decarboxylating)(NADP+): O3303_12970.
